Pathway: Pantothenate and CoA biosynthesis - Paenibacillus peoriae
KEGG pathway ppeo00770
Organism: Paenibacillus peoriae (Prokaryotes > Bacteria > Bacilli > Paenibacillus)
Projected from a reference pathway through KEGG orthologs, so not all of it need apply to this organism.
Class: Metabolism > Metabolism of cofactors and vitamins

## Pantothenate biosynthesis, valine/L-aspartate => pantothenate (module M00119, complete in this genome)
1. L-Valine <=> 3-Methyl-2-oxobutanoic acid. L-Valine + 2-Oxoglutarate <=> 3-Methyl-2-oxobutanoic acid + L-Glutamate (R01214, EC 2.6.1.42). Catalysed by branched-chain amino acid aminotransferase: ABE82_19265.
2. 3-Methyl-2-oxobutanoic acid => 2-Dehydropantoate. 5,10-Methylenetetrahydrofolate + 3-Methyl-2-oxobutanoic acid + H2O <=> Tetrahydrofolate + 2-Dehydropantoate (R01226, EC 2.1.2.11). Catalysed by 3-methyl-2-oxobutanoate hydroxymethyltransferase: ABE82_03310, ABE82_04900, ABE82_14870, ABE82_11895.
3. 2-Dehydropantoate <=> (R)-Pantoate. (R)-Pantoate + NADP+ <=> 2-Dehydropantoate + NADPH + H+ (R02472, EC 1.1.1.169). Catalysed by 2-dehydropantoate 2-reductase: ABE82_03305, ABE82_16800.
4. New starting compound: L-Aspartate => beta-Alanine. L-Aspartate <=> beta-Alanine + CO2 (R00489, EC 4.1.1.11). Catalysed by aspartate 1-decarboxylase: ABE82_14860.
5. (R)-Pantoate + beta-Alanine => Pantothenate. ATP + (R)-Pantoate + beta-Alanine <=> AMP + Diphosphate + Pantothenate (R02473, EC 6.3.2.1). Catalysed by pantoate--beta-alanine ligase: ABE82_14865.

## Coenzyme A biosynthesis, pantothenate => CoA (module M00120, complete in this genome)
1. Pantothenate => D-4'-Phosphopantothenate. ATP + Pantothenate <=> ADP + D-4'-Phosphopantothenate (R03018, EC 2.7.1.33). Catalysed by type III pantothenate kinase: ABE82_00315.
2. D-4'-Phosphopantothenate => (R)-4'-Phosphopantothenoyl-L-cysteine. CTP + D-4'-Phosphopantothenate + L-Cysteine <=> CMP + Diphosphate + (R)-4'-Phosphopantothenoyl-L-cysteine (R04231, EC 6.3.2.5). Catalysed by phosphopantothenoylcysteine decarboxylase / phosphopantothenate---cysteine ligase: ABE82_15865.
3. (R)-4'-Phosphopantothenoyl-L-cysteine => Pantetheine 4'-phosphate. (R)-4'-Phosphopantothenoyl-L-cysteine <=> Pantetheine 4'-phosphate + CO2 (R03269, EC 4.1.1.36). Catalysed by phosphopantothenoylcysteine decarboxylase / phosphopantothenate---cysteine ligase: ABE82_15865.
4. Pantetheine 4'-phosphate <=> Dephospho-CoA. ATP + Pantetheine 4'-phosphate <=> Diphosphate + Dephospho-CoA (R03035, EC 2.7.7.3). Catalysed by pantetheine-phosphate adenylyltransferase: coaD (ABE82_09800).
5. Dephospho-CoA => CoA. ATP + Dephospho-CoA <=> ADP + CoA (R00130, EC 2.7.1.24). Catalysed by dephospho-CoA kinase: ABE82_08505.

## Further reactions
* 3-Aminopropanal => beta-Alanine. 3-Aminopropanal + NAD+ + H2O <=> beta-Alanine + NADH + H+ (R00904, EC 1.2.1.3). Catalysed by aldehyde dehydrogenase (NAD+): ABE82_00400.
* CoA + Apo-[acyl-carrier protein] => Acyl-carrier protein + Adenosine 3',5'-bisphosphate. CoA + Apo-[acyl-carrier protein] <=> Adenosine 3',5'-bisphosphate + Acyl-carrier protein (R01625, EC 2.7.8.7, 2.7.8.-). Catalysed by holo-[acyl-carrier protein] synthase: ABE82_03625; 4'-phosphopantetheinyl transferase: ABE82_07990.
* Pyruvate => (S)-2-Acetolactate. (S)-2-Acetolactate + CO2 <=> 2 Pyruvate (R00226, EC 2.2.1.6). Catalysed by acetolactate synthase I/II/III large subunit: ABE82_00405, ABE82_07215, ABE82_10905; acetolactate synthase I/III small subunit: ABE82_07220.
* (S)-2-Acetolactate => (R)-2,3-Dihydroxy-3-methylbutanoate. (R)-2,3-Dihydroxy-3-methylbutanoate + NADP+ <=> (S)-2-Acetolactate + NADPH + H+ (R04439, EC 1.1.1.86). Catalysed by ketol-acid reductoisomerase: ABE82_07225.
* (R)-2,3-Dihydroxy-3-methylbutanoate => 3-Methyl-2-oxobutanoic acid. (R)-2,3-Dihydroxy-3-methylbutanoate <=> 3-Methyl-2-oxobutanoic acid + H2O (R04441, EC 4.2.1.9). Catalysed by dihydroxy-acid dehydratase: ABE82_18930.
* Pantetheine => Pantetheine 4'-phosphate. ATP + Pantetheine <=> ADP + Pantetheine 4'-phosphate (R02971, EC 2.7.1.33). Catalysed by type III pantothenate kinase: ABE82_00315.
* N-((R)-Pantothenoyl)-L-cysteine => (R)-4'-Phosphopantothenoyl-L-cysteine. ATP + N-((R)-Pantothenoyl)-L-cysteine <=> ADP + (R)-4'-Phosphopantothenoyl-L-cysteine (R04391, EC 2.7.1.33). Catalysed by type III pantothenate kinase: ABE82_00315.

## Modules complete in this genome
* Valine/isoleucine biosynthesis, pyruvate => valine / 2-oxobutanoate => isoleucine (M00019)
* Pantothenate biosynthesis, valine/L-aspartate => pantothenate (M00119)
* Coenzyme A biosynthesis, pantothenate => CoA (M00120)
